Arginine and proline metabolism - Odocoileus virginianus (white-tailed deer)
KEGG pathway ovr00330
Organism: Odocoileus virginianus (white-tailed deer) (Eukaryotes > Animals > Mammals > Artiodactyla)
Projected from a reference pathway through KEGG orthologs, so not all of it need apply to this organism.
Class: Metabolism > Amino acid metabolism

[Proline metabolism (module M00972, complete in this genome)]
Step 1: L-Ornithine <=> L-Glutamate 5-semialdehyde. L-Ornithine + 2-Oxoglutarate <=> L-Glutamate 5-semialdehyde + L-Glutamate (R00667, EC 2.6.1.13). Catalysed by ornithine--oxo-acid transaminase: OAT (110141737).
Step 2: L-Glutamate 5-semialdehyde <=> (S)-1-Pyrroline-5-carboxylate. L-Glutamate 5-semialdehyde <=> (S)-1-Pyrroline-5-carboxylate + H2O (R03314). Non-enzymatic.
Step 3: (S)-1-Pyrroline-5-carboxylate <=> L-Proline. L-Proline + NAD+ <=> (S)-1-Pyrroline-5-carboxylate + NADH + H+ (R01248, EC 1.5.1.2). Catalysed by pyrroline-5-carboxylate reductase: PYCR2 (110128619), PYCR1 (110145732), PYCR3 (110153040). Alternatively: L-Proline + NADP+ <=> (S)-1-Pyrroline-5-carboxylate + NADPH + H+ (R01251, EC 1.5.1.2). Catalysed by pyrroline-5-carboxylate reductase: PYCR2, PYCR1, PYCR3.
Step 4: L-Proline => (S)-1-Pyrroline-5-carboxylate. L-Proline + Quinone <=> (S)-1-Pyrroline-5-carboxylate + Hydroquinone (R01253, EC 1.5.5.2). Catalysed by proline dehydrogenase: PRODH (110143766).

[Creatine pathway (module M00047, complete in this genome)]
Step 1: L-Arginine <=> Guanidinoacetate. L-Arginine + Glycine <=> L-Ornithine + Guanidinoacetate (R00565, EC 2.1.4.1). Catalysed by glycine amidinotransferase: GATM (110150081).
Step 2: Guanidinoacetate => Creatine. S-Adenosyl-L-methionine + Guanidinoacetate <=> S-Adenosyl-L-homocysteine + Creatine (R01883, EC 2.1.1.2). Catalysed by guanidinoacetate N-methyltransferase: GAMT (110122384).
Step 3: Creatine => Phosphocreatine. ATP + Creatine <=> ADP + Phosphocreatine (R01881, EC 2.7.3.2). Catalysed by creatine kinase: 110127223, CKMT1A (110129808), CKMT2 (110133845), CKB (110150509); creatine kinase M-type: CKM (110139979).
Step 4: Phosphocreatine => Creatinine. Phosphocreatine <=> Creatinine + Orthophosphate (R07420). Non-enzymatic.

[Proline biosynthesis, glutamate => proline (module M00015, complete in this genome)]
Step 1: L-Glutamate => L-Glutamyl 5-phosphate. ATP + L-Glutamate <=> ADP + L-Glutamyl 5-phosphate (R00239, EC 2.7.2.11). Catalysed by delta-1-pyrroline-5-carboxylate synthetase: ALDH18A1 (110131077).
Step 2: L-Glutamyl 5-phosphate => L-Glutamate 5-semialdehyde. L-Glutamate 5-semialdehyde + Orthophosphate + NADP+ <=> L-Glutamyl 5-phosphate + NADPH + H+ (R03313, EC 1.2.1.41). Catalysed by delta-1-pyrroline-5-carboxylate synthetase: ALDH18A1.
Step 3: L-Glutamate 5-semialdehyde <=> (S)-1-Pyrroline-5-carboxylate. L-Glutamate 5-semialdehyde <=> (S)-1-Pyrroline-5-carboxylate + H2O (R03314). Non-enzymatic.
Step 4: (S)-1-Pyrroline-5-carboxylate <=> L-Proline. Reaction R01251 (PYCR2, PYCR1, PYCR3), as in step 3 of module M00972.

[Polyamine biosynthesis, arginine => ornithine => putrescine (module M00134, complete in this genome)]
Step 1: L-Arginine => L-Ornithine. L-Arginine + H2O <=> L-Ornithine + Urea (R00551, EC 3.5.3.1). Catalysed by arginase: ARG1 (110130463), ARG2 (110134992).
Step 2: L-Ornithine => Putrescine. L-Ornithine <=> Putrescine + CO2 (R00670, EC 4.1.1.17). Catalysed by ornithine decarboxylase: ODC1 (110136646).

[GABA biosynthesis, eukaryotes, putrescine => GABA (module M00135, complete in this genome)]
Step 1: Putrescine => N-Acetylputrescine. Reaction R01156. No gene is listed for this step.
Step 2: N-Acetylputrescine => N4-Acetylaminobutanal. N-Acetylputrescine + H2O + Oxygen <=> N4-Acetylaminobutanal + Ammonia + Hydrogen peroxide (R04025, EC 1.4.3.4). Catalysed by monoamine oxidase: MAOB (110128202), MAOA (110128203).
Step 3: N4-Acetylaminobutanal => 4-Acetamidobutanoate. N4-Acetylaminobutanal + NAD+ + H2O <=> 4-Acetamidobutanoate + NADH + H+ (R05050, EC 1.2.1.3). Catalysed by aldehyde dehydrogenase (NAD+): ALDH3A2 (110138526), ALDH2 (110144292), ALDH1B1 (110148574); aldehyde dehydrogenase family 9 member A1: ALDH9A1 (110144632); aldehyde dehydrogenase family 7 member A1: ALDH7A1 (110128577).
Step 4: 4-Acetamidobutanoate => 4-Aminobutanoate. Reaction R01987. No gene is listed for this step.

[Polyamine biosynthesis, arginine => agmatine => putrescine => spermidine (module M00133, partly present)]
Step 1: L-Arginine => Agmatine. L-Arginine <=> Agmatine + CO2 (R00566, EC 4.1.1.19). Catalysed by arginine decarboxylase: AZIN2 (110138759).
Step 2: Agmatine => Putrescine. Reaction R01157. No gene is listed for this step.
Step 3: New starting compound: S-Adenosyl-L-methionine => S-Adenosylmethioninamine. S-Adenosyl-L-methionine + H+ <=> S-Adenosylmethioninamine + CO2 (R00178, EC 4.1.1.50). Catalysed by S-adenosylmethionine decarboxylase: AMD1 (110135367).
Step 4: S-Adenosylmethioninamine + Putrescine => Spermidine. S-Adenosylmethioninamine + Putrescine <=> 5'-Methylthioadenosine + Spermidine (R01920, EC 2.5.1.16). Catalysed by spermidine synthase: SRM (110142711).

[Further reactions]
- L-Glutamate 5-semialdehyde => L-Glutamate. L-Glutamate 5-semialdehyde + NADP+ + H2O <=> L-Glutamate + NADPH + H+ (R13148, EC 1.2.1.88). Catalysed by 1-pyrroline-5-carboxylate dehydrogenase: ALDH4A1 (110140679).
- L-Arginine => N(omega)-Hydroxyarginine. L-Arginine + Oxygen + NADPH + H+ <=> N(omega)-Hydroxyarginine + NADP+ + H2O (R00558, EC 1.14.13.39). Catalysed by nitric-oxide synthase, brain: NOS1 (110128190); nitric-oxide synthase, inducible: NOS2 (110142748); nitric-oxide synthase, endothelial: NOS3 (110124597).
- N(omega)-Hydroxyarginine => Nitric oxide. NADPH + 2 N(omega)-Hydroxyarginine + 2 Oxygen + H+ <=> NADP+ + 2 Nitric oxide + 2 L-Citrulline + 2 H2O (R00111, EC 1.14.13.39). Catalysed by nitric-oxide synthase, brain: NOS1; nitric-oxide synthase, inducible: NOS2; nitric-oxide synthase, endothelial: NOS3.
- 4-Guanidinobutanoate <=> 4-Aminobutanoate. 4-Guanidinobutanoate + H2O <=> 4-Aminobutanoate + Urea (R01990, EC 3.5.3.7). Catalysed by taurocyamine/4-guanidinobutanoate/3-guanidinopropanoate hydrolase: AGMAT (110124971).
- 4-Aminobutanoate => 4-Guanidinobutanoate. L-Arginine + 4-Aminobutanoate <=> L-Ornithine + 4-Guanidinobutanoate (R01989, EC 2.1.4.1). Catalysed by glycine amidinotransferase: GATM.
- 4-Aminobutanoate <=> Homocarnosine. ATP + L-Histidine + 4-Aminobutanoate <=> ADP + Orthophosphate + Homocarnosine (R01991, EC 6.3.2.11). Catalysed by carnosine synthase: CARNS1 (110133672).
- 4-Aminobutanoate => Homocarnosine. Homocarnosine + H2O <=> 4-Aminobutanoate + L-Histidine (R01992, EC 3.4.13.18, 3.4.13.20). Catalysed by beta-Ala-His dipeptidase: CNDP1 (110127029); cytosolic nonspecific dipeptidase: CNDP2 (110127019).
- Putrescine => 4-Aminobutyraldehyde. Putrescine + Oxygen + H2O <=> 4-Aminobutyraldehyde + Ammonia + Hydrogen peroxide (R01151, EC 1.4.3.22). Catalysed by diamine oxidase: AOC1 (110142584).
- 4-Aminobutyraldehyde => 4-Aminobutanoate. 4-Aminobutyraldehyde + NADP+ + H2O <=> 4-Aminobutanoate + NADPH + H+ (R01986, EC 1.2.1.3). Catalysed by aldehyde dehydrogenase (NAD+): ALDH3A2, ALDH2, ALDH1B1; aldehyde dehydrogenase family 9 member A1: ALDH9A1; aldehyde dehydrogenase family 7 member A1: ALDH7A1.
- 4-Aminobutyraldehyde => 4-Aminobutanoate. 4-Aminobutyraldehyde + NAD+ + H2O <=> 4-Aminobutanoate + NADH + H+ (R02549, EC 1.2.1.3). Catalysed by aldehyde dehydrogenase (NAD+): ALDH3A2, ALDH2, ALDH1B1; aldehyde dehydrogenase family 9 member A1: ALDH9A1; aldehyde dehydrogenase family 7 member A1: ALDH7A1.
- Putrescine => N-Acetylputrescine. Acetyl-CoA + Putrescine <=> CoA + N-Acetylputrescine (R01154, EC 2.3.1.57). Catalysed by diamine N-acetyltransferase: SAT2 (110121812), SAT1 (110143443).
- S-Adenosylmethioninamine + Spermidine => Spermine. S-Adenosylmethioninamine + Spermidine <=> 5'-Methylthioadenosine + Spermine (R02869, EC 2.5.1.22). Catalysed by spermine synthase: SMS (110130795).
- L-Glutamate 5-semialdehyde => L-Glutamate. L-Glutamate 5-semialdehyde + NAD+ + H2O <=> L-Glutamate + NADH + H+ (R00245, EC 1.2.1.88). Catalysed by 1-pyrroline-5-carboxylate dehydrogenase: ALDH4A1.
- (S)-1-Pyrroline-5-carboxylate => L-Glutamate. (S)-1-Pyrroline-5-carboxylate + NAD+ + 2 H2O <=> L-Glutamate + NADH + H+ (R00707, EC 1.2.1.88). Catalysed by 1-pyrroline-5-carboxylate dehydrogenase: ALDH4A1.
- L-Proline => Hydroxyproline. L-Proline + 2-Oxoglutarate + Oxygen <=> Hydroxyproline + Succinate + CO2 (R01252, EC 1.14.11.2). Catalysed by prolyl 4-hydroxylase: P4HA3 (110128855), P4HA1 (110138104), P4HA2 (110150692).
- Hydroxyproline => L-1-Pyrroline-3-hydroxy-5-carboxylate. Hydroxyproline + Quinone <=> L-1-Pyrroline-3-hydroxy-5-carboxylate + Hydroquinone (R03295, EC 1.5.5.3). Catalysed by hydroxyproline dehydrogenase: PRODH2 (110123691).
- L-1-Pyrroline-3-hydroxy-5-carboxylate => Hydroxyproline. Hydroxyproline + NAD+ <=> L-1-Pyrroline-3-hydroxy-5-carboxylate + NADH + H+ (R03291, EC 1.5.1.2). Catalysed by pyrroline-5-carboxylate reductase: PYCR2, PYCR1, PYCR3.
- L-1-Pyrroline-3-hydroxy-5-carboxylate => Hydroxyproline. Hydroxyproline + NADP+ <=> L-1-Pyrroline-3-hydroxy-5-carboxylate + NADPH + H+ (R03293, EC 1.5.1.2). Catalysed by pyrroline-5-carboxylate reductase: PYCR2, PYCR1, PYCR3.
- L-4-Hydroxyglutamate semialdehyde => L-erythro-4-Hydroxyglutamate. L-erythro-4-Hydroxyglutamate + NADH + H+ <=> L-4-Hydroxyglutamate semialdehyde + NAD+ + H2O (R05051, EC 1.2.1.88). Catalysed by 1-pyrroline-5-carboxylate dehydrogenase: ALDH4A1.
- L-erythro-4-Hydroxyglutamate => (4R)-4-Hydroxy-2-oxoglutarate. L-erythro-4-Hydroxyglutamate + 2-Oxoglutarate <=> (4R)-4-Hydroxy-2-oxoglutarate + L-Glutamate (R05052, EC 2.6.1.1). Catalysed by aspartate aminotransferase, cytoplasmic: GOT1L1 (110138073), GOT1 (110146641), 139032481; aspartate aminotransferase, mitochondrial: GOT2 (110135614).
- (4R)-4-Hydroxy-2-oxoglutarate => Glyoxylate + Pyruvate. (4R)-4-Hydroxy-2-oxoglutarate <=> Pyruvate + Glyoxylate (R00471, EC 4.1.3.16). Catalysed by 4-hydroxy-2-oxoglutarate aldolase: HOGA1 (110131103).
- L-1-Pyrroline-3-hydroxy-5-carboxylate => L-erythro-4-Hydroxyglutamate. L-1-Pyrroline-3-hydroxy-5-carboxylate + NAD+ + 2 H2O <=> L-erythro-4-Hydroxyglutamate + NADH + H+ (R04444, EC 1.2.1.88). Catalysed by 1-pyrroline-5-carboxylate dehydrogenase: ALDH4A1.
- L-1-Pyrroline-3-hydroxy-5-carboxylate => L-erythro-4-Hydroxyglutamate. L-1-Pyrroline-3-hydroxy-5-carboxylate + NADP+ + 2 H2O <=> L-erythro-4-Hydroxyglutamate + NADPH + H+ (R04445, EC 1.2.1.88). Catalysed by 1-pyrroline-5-carboxylate dehydrogenase: ALDH4A1.
- D-Proline => 1-Pyrroline-2-carboxylate. D-Proline + Oxygen <=> 1-Pyrroline-2-carboxylate + Hydrogen peroxide (R02894, EC 1.4.3.3). Catalysed by D-amino-acid oxidase: DAO (110126409).
- Peptide => L-Proline. Peptide + H2O <=> L-Proline + Peptide (R00135, EC 3.4.11.5). Catalysed by cytosol aminopeptidase: LAP3 (110146380).
- trans-3-Hydroxy-L-proline => 1-Pyrroline-2-carboxylate. trans-3-Hydroxy-L-proline <=> 1-Pyrroline-2-carboxylate + H2O (R04374, EC 4.2.1.77). Catalysed by trans-L-3-hydroxyproline dehydratase: 110148600.

[Modules complete in this genome]
- Polyamine biosynthesis, arginine => ornithine => putrescine (M00134)
- GABA biosynthesis, eukaryotes, putrescine => GABA (M00135)
- Creatine pathway (M00047)
- Proline biosynthesis, glutamate => proline (M00015)
- Proline degradation, proline => glutamate (M00970)
- Proline metabolism (M00972)
